Malonyl-CoA biosynthesis in Flaviramulus basaltis

Class: Lipid metabolism. Proteins placed by automatic annotation (unreviewed entries).

Sub-pathway: malonyl-CoA from acetyl-CoA
Step 1 of 1: biotin carboxylase (EC 6.3.4.14). Genes: SAMN05428642_101844 (A0A1K2ID09)
  N(6)-biotinyl-L-lysyl-[protein] + hydrogencarbonate + ATP = N(6)-carboxybiotinyl-L-lysyl-[protein] + ADP + phosphate + H(+) [RHEA:13501]
Step 1 of 1: acetyl-CoA carboxytransferase (EC 2.1.3.15). Genes: accD (SAMN05428642_103280, A0A1K2INA5), accA (SAMN05428642_10714, A0A1K2ISC8)
  N(6)-carboxybiotinyl-L-lysyl-[protein] + acetyl-CoA = N(6)-biotinyl-L-lysyl-[protein] + malonyl-CoA [RHEA:54728]

Not placed at a step:
Other members. Genes: SAMN05428642_102412 (A0A1K2II27)
